A KEGG organism pathway
Organism: Papilio xuthus (Asian swallowtail) (Eukaryotes > Animals > Insects > Lepidoptera)
Projected from a reference pathway through KEGG orthologs, so not all of it need apply to this organism.

Interactions and regulation (reference wiring, genes placed by orthology):
  mei-41 phosphorylates Fancm and FANCI.
  Fancm binds MHF1/MHF2.
  mei-41 phosphorylates 106126739 [BRCA1].
  The complex of Usp1 + 106118679 [WDR48] inhibits Fancl.
  The complex of Fancm + Fancl + 106116444 [UBE2T] + MHF1/MHF2 ubiquitinates FANCI and Fancd2.
  Fancd2 activates 106114404 [FAN1].
  106114404 [FAN1] activates the complex of Mlh1 + Pms2.
  The complex of Blm + RMI1 + 106114304 [RMI2] + Top3alpha/Top3beta binds Fancm and RpA-70/RPA2.

Genes:
  mei-41 (106118772): serine/threonine-protein kinase ATR-like [K06640; EC 2.7.11.1]
  Fancm (106115822): Fanconi anemia group M protein isoform X1 [K10896]
  MHF1 (106115448): centromere protein S-like [K11511]
  MHF2 (106114439): uncharacterized protein LOC106114439 [K15360]
  Fancl (106121412): E3 ubiquitin-protein ligase FANCL isoform X1 [K10606; EC 2.3.2.27]
  106118679: WD repeat-containing protein 48 homolog [K15361]
  Usp1 (106115733): ubiquitin carboxyl-terminal hydrolase 1 [K11832; EC 3.4.19.12]
  106116444: ubiquitin-conjugating enzyme E2 T-like [K13960; EC 2.3.2.23]
  FANCI (106119061): Fanconi anemia group I protein homolog isoform X1 [K10895]
  Fancd2 (106118351): Fanconi anemia group D2 protein homolog [K10891]
  106116519: DNA repair protein RAD51 homolog 3 [K10870]
  spn-A (106119968): DNA repair protein RAD51 homolog A [K04482]
  106126739: uncharacterized protein LOC106126739 [K10605; EC 2.3.2.27]
  106114404: fanconi-associated nuclease 1-like isoform X1 [K15363; EC 3.1.21.-, 3.1.4.1]
  Mlh1 (106116300): DNA mismatch repair protein Mlh1 [K08734]
  Pms2 (106121290): mismatch repair endonuclease pms1 isoform X1 [K10858]
  Rev1 (106121730): DNA repair protein REV1-like [K03515; EC 2.7.7.-]
  DNApol-zeta (106115814): DNA polymerase zeta catalytic subunit [K02350; EC 2.7.7.7]
  DNApol-eta (106128498): DNA polymerase kappa isoform X1 [K03509; EC 2.7.7.7]
  PolI (106119936): DNA polymerase iota-like [K03510; EC 2.7.7.7]
  106118797: uncharacterized protein LOC106118797 [K16618; EC 2.7.7.7]
  RMI1 (106116956): recQ-mediated genome instability protein 1-like [K10990]
  106114304: uncharacterized protein LOC106114304 [K15365]
  Top3alpha (106118962): DNA topoisomerase 3-alpha-like [K03165; EC 5.6.2.1]
  Top3beta (106120800): DNA topoisomerase 3-alpha [K03165; EC 5.6.2.1]
  Blm (106119508): Bloom syndrome protein homolog [K10901; EC 5.6.2.4]
  RpA-70 (106116024): replication protein A 70 kDa DNA-binding subunit [K07466]
  RPA2 (106115829): replication protein A 32 kDa subunit [K10739]
  mus81 (106121902): crossover junction endonuclease MUS81 [K08991; EC 3.1.22.-]
  mms4 (106117647): crossover junction endonuclease EME1 [K10882; EC 3.1.22.-]
  mei-9 (106126207): DNA repair endonuclease XPF [K10848; EC 3.1.-.-]
  Ercc1 (106115666): DNA excision repair protein ERCC-1 [K10849]
  slx1 (106117657): structure-specific endonuclease subunit SLX1 homolog [K15078; EC 3.6.1.-]

This pathway is Fanconi anemia pathway - Papilio xuthus (Asian swallowtail).
KEGG pathway pxu03460
Class: Genetic Information Processing > Replication and repair
